Pathway: Biosynthesis of various plant secondary metabolites - Pseudescherichia vulneris
KEGG pathway pvj00999
Organism: Pseudescherichia vulneris (Prokaryotes > Bacteria > Enterobacteria > Pseudescherichia)
Genes are placed on KEGG's reference pathway by orthology. The organism may not use every step.
Only part of this genome's gene assignments is listed here.
Class: Metabolism > Biosynthesis of other secondary metabolites

Reactions:
- L-Methionine => S-Adenosyl-L-methionine. Orthophosphate + Diphosphate + S-Adenosyl-L-methionine <=> ATP + L-Methionine + H2O (R00177, EC 2.5.1.6). Catalysed by S-adenosylmethionine synthetase: metK (LMA04_15675).
- cis-beta-D-Glucosyl-2-hydroxycinnamate => cis-2-Hydroxycinnamate. cis-beta-D-Glucosyl-2-hydroxycinnamate + H2O <=> cis-2-Hydroxycinnamate + D-Glucose (R04998, EC 3.2.1.21). Catalysed by beta-glucosidase: bglX (LMA04_19500).
- 3-Dehydroshikimate => 3,5-Dehydroshikimate. 3-Dehydroshikimate + NADP+ <=> 3,5-Dehydroshikimate + NADPH + H+ (R12885, EC 1.1.1.25). Catalysed by shikimate dehydrogenase: aroE (LMA04_10475).
